Glycolate biosynthesis in Chromobacterium alticapitis

Class: Organic acid metabolism. Proteins placed by automatic annotation (unreviewed entries).

Sub-pathway: glycolate from 2-phosphoglycolate
Step 1 of 1: phosphoglycolate phosphatase (EC 3.1.3.18). Genes: C2I19_15915 (A0A2S5DDD8)
  2-phosphoglycolate + H2O = glycolate + phosphate [RHEA:14369]
